Glycerophospholipid metabolism in Acinetobacter rudis CIP 110305

Class: Membrane lipid metabolism. Proteins placed by automatic annotation (unreviewed entries).

Member: glycerol-3-phosphate dehydrogenase [NAD(P)(+)] (EC 1.1.1.94); glycerol-3-phosphate dehydrogenase (NAD(+)) (EC 1.1.1.8). Genes: gpsA (F945_02479, S3MUL4)
  sn-glycerol 3-phosphate + NAD(+) = dihydroxyacetone phosphate + NADH + H(+) [RHEA:11092]
  sn-glycerol 3-phosphate + NADP(+) = dihydroxyacetone phosphate + NADPH + H(+) [RHEA:11096]
